Malonyl-CoA biosynthesis in Cynoglossus semilaevis

Class: Lipid metabolism. Proteins placed by automatic annotation (unreviewed entries).

Other members. Genes: ACACA (A0A0H3WED4), ENSCSEG00000017719.1 (A0A3P8WLZ1)
